Histidine metabolism in Lactobacillus xiangfangensis LMG 26013
Subsystem of EMBL GEMs Lactobacillus xiangfangensis LMG 26013, a genome-scale metabolic model of Lactobacillus xiangfangensis LMG 26013. It holds 11 reactions and 11 genes.
The model file names no subsystems; reactions are grouped by the subsystem or pathway that their identifiers have in BiGG, VMH, KEGG or MetaCyc, so a group may be only a fragment of its pathway.

1. Allantoate amidinohydrolase  reversible, EC 3.5.3.4
   Allantoate + H2O <-> (-)-Ureidoglycolate + Urea  (cytosol)

2. Phosphoribosylpyrophosphate synthetase, EC 2.7.6.1
   ATP + Alpha-D-Ribose 5-phosphate <-> AMP + H+ + 5-Phospho-alpha-D-ribose 1-diphosphate  (cytosol)
   Genes: WP_057706542.1

3. ATP phosphoribosyltransferase, EC 2.4.2.17
   ATP + 5-Phospho-alpha-D-ribose 1-diphosphate -> Diphosphate + 1-(5-Phosphoribosyl)-ATP  (cytosol)
   Genes: WP_057707905.1

4. Phosphoribosyl-ATP pyrophosphatase, EC 3.6.1.31
   H2O + 1-(5-Phosphoribosyl)-ATP -> H+ + Diphosphate + 1-(5-Phosphoribosyl)-AMP  (cytosol)
   Genes: WP_057707891.1 or WP_057707893.1

5. Phosphoribosyl-AMP cyclohydrolase, EC 3.5.4.19
   H2O + 1-(5-Phosphoribosyl)-AMP -> 1-(5-Phosphoribosyl)-5-[(5-phosphoribosylamino)methylideneamino]imidazole-4-carboxamide  (cytosol)
   Genes: WP_057707893.1

6. 1-(5-phosphoribosyl)-5-[(5-phosphoribosylamino)methylideneamino)imidazole-4-carboxamide isomerase, EC 5.3.1.16
   1-(5-Phosphoribosyl)-5-[(5-phosphoribosylamino)methylideneamino]imidazole-4-carboxamide <-> 5-[(5-phospho-1-deoxyribulos-1-ylamino)methylideneamino]-1-(5-phosphoribosyl)imidazole-4-carboxamide  (cytosol)
   Genes: WP_057707897.1

7. Imidazole-glycerol-3-phosphate synthase, EC 4.1.3.-
   L-Glutamine + 5-[(5-phospho-1-deoxyribulos-1-ylamino)methylideneamino]-1-(5-phosphoribosyl)imidazole-4-carboxamide -> 5-Amino-1-(5-Phospho-D-ribosyl)imidazole-4-carboxamide + D-erythro-1-(Imidazol-4-yl)glycerol 3-phosphate + L-Glutamate + H+  (cytosol)
   Genes: WP_057707894.1 or (WP_057707894.1 and WP_057707899.1)

8. Imidazoleglycerol-phosphate dehydratase, EC 4.2.1.19
   D-erythro-1-(Imidazol-4-yl)glycerol 3-phosphate -> H2O + 3-(Imidazol-4-yl)-2-oxopropyl phosphate  (cytosol)
   Genes: WP_057707901.1

9. Histidinol-phosphate transaminase, EC 2.6.1.9
   L-Glutamate + 3-(Imidazol-4-yl)-2-oxopropyl phosphate -> 2-Oxoglutarate + L-Histidinol phosphate  (cytosol)
   Genes: WP_057707889.1

10. Histidinol-phosphatase, EC 3.1.3.15
   H2O + L-Histidinol phosphate -> L-Histidinol + Phosphate  (cytosol)
   Genes: WP_057707910.1

11. Histidinol dehydrogenase, EC 1.1.1.23
   H2O + L-Histidinol + 2 NAD+ -> 3 H+ + L-Histidine + 2 NADH  (cytosol)
   Genes: WP_057707903.1

Genes: WP_057707905.1, WP_057707903.1, WP_057707910.1, WP_057707889.1, WP_057707894.1, WP_057707899.1, WP_057707901.1, WP_057707893.1, WP_057707891.1, WP_057707897.1, WP_057706542.1